(R)-pantothenate biosynthesis in Pedosphaera parvula Ellin514

Class: Cofactor biosynthesis. Proteins placed by automatic annotation (unreviewed entries).

Sub-pathway: (R)-pantoate from 3-methyl-2-oxobutanoate
Step 1 of 2: 3-methyl-2-oxobutanoate hydroxymethyltransferase (EC 2.1.2.11). Genes: panB (Cflav_PD3766, B9XGJ8)
  (6R)-5,10-methylene-5,6,7,8-tetrahydrofolate + 3-methyl-2-oxobutanoate + H2O = 2-dehydropantoate + (6S)-5,6,7,8-tetrahydrofolate [RHEA:11824]
Step 2 of 2: 2-dehydropantoate 2-reductase (EC 1.1.1.169). Genes: Cflav_PD3298 (B9XJ12)
  (R)-pantoate + NADP(+) = 2-dehydropantoate + NADPH + H(+) [RHEA:16233]

Sub-pathway: (R)-pantothenate from (R)-pantoate and beta-alanine
Step 1 of 1: pantoate--beta-alanine ligase (AMP-forming) (EC 6.3.2.1). Genes: panC (Cflav_PD1625, B9XM05)
  (R)-pantoate + beta-alanine + ATP = (R)-pantothenate + AMP + diphosphate + H(+) [RHEA:10912]
